EMBL GEMs Pseudonocardia autotrophica NRRL B 16064: Citric Acid Cycle
Organism: Pseudonocardia autotrophica NRRL B 16064
12 reactions and 16 genes.
The model file names no subsystems; reactions are grouped by the subsystem or pathway that their identifiers have in BiGG, VMH, KEGG or MetaCyc, so a group may be only a fragment of its pathway.

1. Oxoglutarate dehydrogenase (dihydrolipoamide S-succinyltransferase) (AKGDb), EC 2.3.1.61
   CoA + S Succinyldihydrolipoamide => Succinyl-CoA + Dihydrolipoamide  (cytosol)
   Genes: WP_037040796.1

2. Succinyl-CoA synthetase (ADP-forming) (SUCOAS), EC 6.2.1.5
   ATP + CoA + Succinate <=> ADP + Phosphate + Succinyl-CoA  (cytosol)
   Genes: WP_037046304.1 and WP_037046307.1

3. Fumarase (FUM), EC 4.2.1.2
   Fumarate + H2O <=> L-Malate  (cytosol)
   Genes: WP_037040752.1 or WP_037042988.1

4. Malate dehydrogenase (MDH), EC 1.1.1.37
   L-Malate + NAD+ <=> H+ + NADH + Oxaloacetate  (cytosol)
   Genes: WP_037041387.1 or WP_037050298.1

5. Citrate synthase (CS), EC 2.3.3.3
   Acetyl-CoA + H2O + Oxaloacetate => Citrate + CoA + H+  (cytosol)
   Genes: WP_037048438.1 or WP_037052641.1 or WP_037052646.1

6. Aconitase (ACONT), EC 4.2.1.3
   Citrate <=> Isocitrate  (cytosol)
   Genes: WP_037038763.1 or WP_037038907.1

7. Aconitase (half-reaction B, Isocitrate hydro-lyase) (ACONTb), EC 4.2.1.3
   Cis-Aconitate + H2O <=> Isocitrate  (cytosol)
   Genes: WP_037038907.1

8. Isocitrate dehydrogenase (NADP) (ICDHyr), EC 1.1.1.42
   Isocitrate + NADP+ <=> 2-Oxoglutarate + CO2 + NADPH  (cytosol)
   Genes: WP_037046330.1

9. 2 oxoglutarate decarboxylase (OXGDC), EC 4.1.1.71
   2-Oxoglutarate + H+ => CO2 + Succinic semialdehyde  (cytosol)
   Genes: WP_037053186.1

10. Aconitase (half-reaction A, Citrate hydro-lyase) (ACONTa), EC 4.2.1.3
   Citrate <=> Cis-Aconitate + H2O  (cytosol)
   Genes: WP_037038907.1

11. Citrate lyase (CITL), EC 4.1.3.6
   Citrate => Acetate + Oxaloacetate  (cytosol)
   Genes: WP_051737746.1

12. Succinate dehydrogenase (SUCD1), EC 1.3.5.1
   FADH2 + Fumarate => FAD + Succinate  (cytosol)
   Genes: WP_081924426.1